Menaquinone biosynthesis in Chloropsis hardwickii

Class: Quinol/quinone metabolism. Proteins placed by automatic annotation (unreviewed entries).

Member: 4-hydroxybenzoate polyprenyltransferase (EC 2.5.1.39). Genes: Ubiad1 (CHLHAR_R06558, A0A850UYG9)
  menadiol + (2E,6E,10E)-geranylgeranyl diphosphate = menaquinol-4 + diphosphate [RHEA:74083]
  all-trans-decaprenyl diphosphate + 4-hydroxybenzoate = 4-hydroxy-3-(all-trans-decaprenyl)benzoate + diphosphate [RHEA:44564]
